L-tryptophan biosynthesis in Botrytis hyacinthi

Class: Amino-acid biosynthesis. Proteins placed by automatic annotation (unreviewed entries).

Sub-pathway: L-tryptophan from chorismate
Step 4 of 5: indole-3-glycerol-phosphate synthase (EC 4.1.1.48); phosphoribosylanthranilate isomerase (EC 5.3.1.24); anthranilate synthase (EC 4.1.3.27). Genes: BHYA_0121g00030 (A0A4Z1GM48)
  1-(2-carboxyphenylamino)-1-deoxy-D-ribulose 5-phosphate + H(+) = (1S,2R)-1-C-(indol-3-yl)glycerol 3-phosphate + CO2 + H2O [RHEA:23476]
  N-(5-phospho-beta-D-ribosyl)anthranilate = 1-(2-carboxyphenylamino)-1-deoxy-D-ribulose 5-phosphate [RHEA:21540]
  chorismate + L-glutamine = anthranilate + pyruvate + L-glutamate + H(+) [RHEA:21732]
Step 5 of 5: tryptophan synthase (EC 4.2.1.20). Genes: BHYA_0244g00190 (A0A4Z1GDL2)
  (1S,2R)-1-C-(indol-3-yl)glycerol 3-phosphate + L-serine = D-glyceraldehyde 3-phosphate + L-tryptophan + H2O [RHEA:10532]

Not placed at a step:
Other members. Genes: BHYA_0010g00020 (A0A4Z1H3W1)
